Organism: Pisum sativum
Source: MapMan bin assignment (PLAZA 5.0)

Genes assigned to this bin (11):
Psat5g222440, Psat4g191680, Psat2g170000, Psat6g075800, Psat2g077520, Psat5g134320, Psat7g061520, Psat5g059600, Psat3g078640, Psat6g130400, Psat7g041560

MapMan bin: Multi-process regulation > phosphatidylinositol and inositol phosphate system > biosynthesis > phosphatidylinositol kinase activities > phosphatidylinositol 4-phosphate 5-kinase (PIP5K)
Identifier: 27.5.1.4.3
Parent bin: Multi-process regulation > phosphatidylinositol and inositol phosphate system > biosynthesis > phosphatidylinositol kinase activities
